Organism: Malus domestica
Source: MapMan bin assignment (PLAZA 5.0)

Genes assigned to this bin (2):
- MD15G1012800
- MD08G1013400

MapMan bin: Vesicle trafficking > post-Golgi trafficking > clathrin coated vesicle (CCV) machinery > AP-2 cargo adaptor complex > small subunit sigma (AP2S)
Identifier: 22.3.1.3.4
Parent bin: Vesicle trafficking > post-Golgi trafficking > clathrin coated vesicle (CCV) machinery > AP-2 cargo adaptor complex
